MapMan bin: Protein homeostasis > ubiquitin-proteasome system > N-degron pathways > Arg/N-degron pathway > Arg/N-recognin activities > type-II-residues E3 ubiquitin ligase (PRT1)
Species: Quercus lobata
Database: MapMan bin assignment (PLAZA 5.0)
Identifier: 19.2.1.2.2.2
Parent bin: Protein homeostasis > ubiquitin-proteasome system > N-degron pathways > Arg/N-degron pathway > Arg/N-recognin activities

Genes assigned to this bin (2):
- QL09p054586
- QL09p054597
